9685 (GEMsforTrophicLevels): C5-branched dibasic acid metabolism
Organism: Felis catus
8 reactions and 3 genes.

- (3S)-citramalyl-CoA ⇌ H2O + itaconyl-CoA in the mitochondria. HMR_8664 (EC 4.2.1.56), no gene assigned.
- CoA + GTP + itaconate ⇌ GDP + itaconyl-CoA + Pi in the mitochondria. HMR_8662 (EC 6.2.1.5), encoded by (ENSFCAG00000005140 and ENSFCAG00000007716) or (ENSFCAG00000005140 and ENSFCAG00000031559).
- ADP + itaconyl-CoA + Pi ⇌ ATP + CoA + itaconate in the mitochondria. HMR_8663 (EC 6.2.1.5), encoded by (ENSFCAG00000005140 and ENSFCAG00000007716) or (ENSFCAG00000005140 and ENSFCAG00000031559).
- (3S)-citramalyl-CoA ⇌ H2O + mesaconyl-CoA in the mitochondria. HMR_8665 (EC 4.2.1.56), no gene assigned.
- ADP + mesaconyl-CoA + Pi ⇌ ATP + CoA + mesaconate in the mitochondria. HMR_8667 (EC 6.2.1.5), encoded by (ENSFCAG00000005140 and ENSFCAG00000007716) or (ENSFCAG00000005140 and ENSFCAG00000031559).
- CoA + GTP + mesaconate ⇌ GDP + mesaconyl-CoA + Pi in the mitochondria. HMR_8668 (EC 6.2.1.5), encoded by (ENSFCAG00000005140 and ENSFCAG00000007716) or (ENSFCAG00000005140 and ENSFCAG00000031559).
- H2O + mesaconyl-CoA → acetyl-CoA + pyruvate in the mitochondria. HMR_8669, no gene assigned.
- (3S)-citramalyl-CoA → acetyl-CoA + pyruvate in the mitochondria. HMR_8666 (EC 4.1.3.25), no gene assigned.

Genes: ENSFCAG00000005140, ENSFCAG00000007716, ENSFCAG00000031559